One subsystem of ATCC31280 (hongzhonglu/AlphaGEM), a genome-scale metabolic model of Actinosynnema pretiosum: 118 reactions.

Boundary reactions, extracellular, both ways: H+; Ca2+; Cu2+; L-Leucine; L-Arginine; Phosphate; Zn2+; fe3; Mg; K+; L-Proline; Mn2+; Co2+; Sulfate; L-Isoleucine; L-Aspartate; L-Glutamine; L-Valine; L-Lysine; Folate; Cl-; Riboflavin; Glycine; L-Tyrosine; L-Tryptophan; L-Threonine; L-Asparagine; L-Glutamate; L-Histidine; L-Alanine; L-Serine; L-Cysteine; L-Phenylalanine.
Boundary reactions, extracellular, leaves the system: Nitrite; L-methionine R-oxide; Pb; Xylose; L-alanylglycine; ala-L-Thr-L; PPi; ala-L-glu-L; Salicin; Cd2+; LACT; GLUM; D-Fructose; Glycerol-3-phosphate; D-Mannitol; Cys-Gly; Ornithine; hexanesulfonate; Maltose; Glycerol; Gly-Met; L-Methionine; Succinate; ala-L-asp-L; Sucrose; ethanesulfonate; Dulcose; Taurine; Gly-Phe; Spermidine; Ferrichrome; D-Methionine; N-Acetyl-D-glucosamine; Gly-Cys; Ursin; Putrescine; Gly-Gln; Allantoin; L-Arabinose; Amylotriose; Sorbitol; Fumarate; Cytosine; D-Mannose; Thiamin; Thyminose; Arsenate; Isethionate; butanesulfonate; BET; L-Malate; Gly-Tyr; Na+; L-Methionine S-oxide; Hg2+; Ala-Leu; L-Cysteate; gly-asp-L; Nitrate; MOPS; TRHL; D-Ribose; HYXN; Sulfoacetate; gly-pro-L; Maltohexaose; Gly-Leu; BIOT; Choline; gly-glu-L; methanesulfonate; Ala-Gln; Uracil; Arsenite; met-L-ala-L; gly-asn-L; Ala-His; CO2; ocdca.
Boundary reactions, extracellular, enters the system: H2O; D-Glucose; O2.
Boundary reactions, extracellular, closed by default: NH3.
Boundary reactions, cytosol, leaves the system: glycogen(n-1); Biomass.

Subsystem: EX